A KEGG organism pathway
Organism: Georhizobium profundi (Prokaryotes > Bacteria > Alphaproteobacteria > Georhizobium)
Derived from the reference map by orthology, which does not show that the pathway is active here.

[Reaction sequence 1]
Step 1: 5-Phospho-alpha-D-ribose 1-diphosphate + L-Glutamine => 5-Phosphoribosylamine. 5-Phosphoribosylamine + Diphosphate + L-Glutamate <=> L-Glutamine + 5-Phospho-alpha-D-ribose 1-diphosphate + H2O (R01072, EC 2.4.2.14). Catalysed by amidophosphoribosyltransferase: D5400_15370.
Step 2: 5-Phosphoribosylamine => 5'-Phosphoribosylglycinamide. ATP + 5-Phosphoribosylamine + Glycine <=> ADP + Orthophosphate + 5'-Phosphoribosylglycinamide (R04144, EC 6.3.4.13). Catalysed by phosphoribosylamine---glycine ligase: purD (D5400_17460).
Step 3: 5'-Phosphoribosylglycinamide => 5'-Phosphoribosyl-N-formylglycinamide. 10-Formyltetrahydrofolate + 5'-Phosphoribosylglycinamide <=> Tetrahydrofolate + 5'-Phosphoribosyl-N-formylglycinamide (R04325, EC 2.1.2.2). Catalysed by phosphoribosylglycinamide formyltransferase 1: D5400_15125.
Step 4: 5'-Phosphoribosyl-N-formylglycinamide => 2-(Formamido)-N1-(5'-phosphoribosyl)acetamidine. ATP + 5'-Phosphoribosyl-N-formylglycinamide + L-Glutamine + H2O <=> ADP + Orthophosphate + 2-(Formamido)-N1-(5'-phosphoribosyl)acetamidine + L-Glutamate (R04463, EC 6.3.5.3). Catalysed by phosphoribosylformylglycinamidine synthase subunit PurS: purS (D5400_11200); phosphoribosylformylglycinamidine synthase subunit PurQ / glutaminase: purQ (D5400_11185); phosphoribosylformylglycinamidine synthase subunit PurL: purL (D5400_11175).
Step 5: 2-(Formamido)-N1-(5'-phosphoribosyl)acetamidine => Aminoimidazole ribotide. ATP + 2-(Formamido)-N1-(5'-phosphoribosyl)acetamidine <=> ADP + Orthophosphate + Aminoimidazole ribotide (R04208, EC 6.3.3.1). Catalysed by phosphoribosylformylglycinamidine cyclo-ligase: D5400_15120.
Step 6: Aminoimidazole ribotide => 5-Carboxyamino-1-(5-phospho-D-ribosyl)imidazole. ATP + Aminoimidazole ribotide + HCO3- <=> ADP + Orthophosphate + 5-Carboxyamino-1-(5-phospho-D-ribosyl)imidazole (R07404, EC 6.3.4.18). Catalysed by 5-(carboxyamino)imidazole ribonucleotide synthase: D5400_19420.
Step 7: 5-Carboxyamino-1-(5-phospho-D-ribosyl)imidazole <=> 1-(5-Phospho-D-ribosyl)-5-amino-4-imidazolecarboxylate (R07405, EC 5.4.99.18). Catalysed by 5-(carboxyamino)imidazole ribonucleotide mutase: purE (D5400_19425).
Step 8: 1-(5-Phospho-D-ribosyl)-5-amino-4-imidazolecarboxylate <=> 1-(5'-Phosphoribosyl)-5-amino-4-(N-succinocarboxamide)-imidazole. ATP + 1-(5-Phospho-D-ribosyl)-5-amino-4-imidazolecarboxylate + L-Aspartate <=> ADP + Orthophosphate + 1-(5'-Phosphoribosyl)-5-amino-4-(N-succinocarboxamide)-imidazole (R04591, EC 6.3.2.6). Catalysed by phosphoribosylaminoimidazole-succinocarboxamide synthase: D5400_11205.
Step 9: 1-(5'-Phosphoribosyl)-5-amino-4-(N-succinocarboxamide)-imidazole <=> 1-(5'-Phosphoribosyl)-5-amino-4-imidazolecarboxamide. 1-(5'-Phosphoribosyl)-5-amino-4-(N-succinocarboxamide)-imidazole <=> Fumarate + 1-(5'-Phosphoribosyl)-5-amino-4-imidazolecarboxamide (R04559, EC 4.3.2.2). Catalysed by adenylosuccinate lyase: D5400_11230.
Step 10: 1-(5'-Phosphoribosyl)-5-amino-4-imidazolecarboxamide => 1-(5'-Phosphoribosyl)-5-formamido-4-imidazolecarboxamide. 10-Formyltetrahydrofolate + 1-(5'-Phosphoribosyl)-5-amino-4-imidazolecarboxamide <=> Tetrahydrofolate + 1-(5'-Phosphoribosyl)-5-formamido-4-imidazolecarboxamide (R04560, EC 2.1.2.3). Catalysed by phosphoribosylaminoimidazolecarboxamide formyltransferase / IMP cyclohydrolase: purH (D5400_02680).
Step 11: 1-(5'-Phosphoribosyl)-5-formamido-4-imidazolecarboxamide <=> IMP. IMP + H2O <=> 1-(5'-Phosphoribosyl)-5-formamido-4-imidazolecarboxamide (R01127, EC 3.5.4.10). Catalysed by phosphoribosylaminoimidazolecarboxamide formyltransferase / IMP cyclohydrolase: purH.

[Reaction sequence 2 (genes listed for only part of it)]
Step 1: AMP => IMP. Reaction R00181. No gene is listed for this step.
Step 2: IMP => Inosine. IMP + H2O <=> Inosine + Orthophosphate (R01126, EC 3.1.3.5). Catalysed by 5'/3'-nucleotidase: surE (D5400_13720); 5'-nucleotidase / UDP-sugar diphosphatase: D5400_19580.
Step 3: From the substrate of step 1: AMP => Adenosine. AMP + H2O <=> Adenosine + Orthophosphate (R00183, EC 3.1.3.5). Catalysed by 5'/3'-nucleotidase: surE; 5'-nucleotidase / UDP-sugar diphosphatase: D5400_19580.
Step 4: Adenosine => Inosine. Adenosine + H2O <=> Inosine + Ammonia (R01560, EC 3.5.4.4). Catalysed by adenosine deaminase: D5400_00435; purine-nucleoside/S-methyl-5'-thioadenosine phosphorylase / adenosine deaminase: pgeF (D5400_07705).
Step 5: Inosine <=> Hypoxanthine. Inosine + Orthophosphate <=> Hypoxanthine + alpha-D-Ribose 1-phosphate (R01863, EC 2.4.2.1). Catalysed by purine-nucleoside phosphorylase: D5400_01685; purine-nucleoside/S-methyl-5'-thioadenosine phosphorylase / adenosine deaminase: pgeF.
Step 6: Hypoxanthine => Xanthine. Hypoxanthine + NAD+ + H2O <=> Xanthine + NADH + H+ (R01768, EC 1.17.1.4). Catalysed by xanthine dehydrogenase YagR molybdenum-binding subunit: D5400_08065; xanthine dehydrogenase YagS FAD-binding subunit: D5400_08060; xanthine dehydrogenase small subunit: xdhA (D5400_10475); xanthine dehydrogenase large subunit: xdhB (D5400_10470); xanthine dehydrogenase YagT iron-sulfur-binding subunit: D5400_08055.
Step 7: Xanthine => Urate. Xanthine + NAD+ + H2O <=> Urate + NADH + H+ (R02103, EC 1.17.1.4). Catalysed by xanthine dehydrogenase YagR molybdenum-binding subunit: D5400_08065; xanthine dehydrogenase YagS FAD-binding subunit: D5400_08060; xanthine dehydrogenase small subunit: xdhA; xanthine dehydrogenase large subunit: xdhB; xanthine dehydrogenase YagT iron-sulfur-binding subunit: D5400_08055.

[Reaction sequence 3]
Step 1: IMP => Xanthosine 5'-phosphate. IMP + NAD+ + H2O <=> Xanthosine 5'-phosphate + NADH + H+ (R01130, EC 1.1.1.205). Catalysed by IMP dehydrogenase: guaB (D5400_17685).
Step 2: Xanthosine 5'-phosphate => GMP. ATP + Xanthosine 5'-phosphate + Ammonia <=> AMP + Diphosphate + GMP (R01230, EC 6.3.5.2). Catalysed by GMP synthase (glutamine-hydrolysing): D5400_02975, D5400_17655. Alternatively: ATP + Xanthosine 5'-phosphate + L-Glutamine + H2O <=> AMP + Diphosphate + GMP + L-Glutamate (R01231, EC 6.3.5.2). Catalysed by GMP synthase (glutamine-hydrolysing): D5400_02975, D5400_17655.
Step 3: GMP <=> GDP. ATP + GMP <=> ADP + GDP (R00332, EC 2.7.4.8). Catalysed by guanylate kinase: D5400_15260.
Step 4: GDP <=> GTP. ATP + GDP <=> ADP + GTP (R00330, EC 2.7.4.6). Catalysed by nucleoside-diphosphate kinase: D5400_15195.

[Reaction sequence 4]
Step 1: IMP => N6-(1,2-Dicarboxyethyl)-AMP. GTP + IMP + L-Aspartate <=> GDP + Orthophosphate + N6-(1,2-Dicarboxyethyl)-AMP (R01135, EC 6.3.4.4). Catalysed by adenylosuccinate synthase: D5400_19145.
Step 2: N6-(1,2-Dicarboxyethyl)-AMP => AMP. N6-(1,2-Dicarboxyethyl)-AMP <=> Fumarate + AMP (R01083, EC 4.3.2.2). Catalysed by adenylosuccinate lyase: D5400_11230.
Step 3: AMP <=> ADP. ATP + AMP <=> 2 ADP (R00127, EC 2.7.4.3). Catalysed by adenylate kinase: D5400_12285.
Step 4: ADP <=> ATP. ATP + NDP <=> ADP + Nucleoside triphosphate (R00331, EC 2.7.4.6). Catalysed by nucleoside-diphosphate kinase: D5400_15195.

[Reaction sequence 5]
Step 1: GMP => Guanosine. GMP + H2O <=> Guanosine + Orthophosphate (R01227, EC 3.1.3.5). Catalysed by 5'/3'-nucleotidase: surE; 5'-nucleotidase / UDP-sugar diphosphatase: D5400_19580.
Step 2: Guanosine <=> Guanine. Guanosine + Orthophosphate <=> Guanine + alpha-D-Ribose 1-phosphate (R02147, EC 2.4.2.1). Catalysed by purine-nucleoside phosphorylase: D5400_01685; purine-nucleoside/S-methyl-5'-thioadenosine phosphorylase / adenosine deaminase: pgeF.
Step 3: Guanine => Xanthine. Guanine + H2O <=> Xanthine + Ammonia (R01676, EC 3.5.4.3). Catalysed by guanine deaminase: guaD (D5400_10445).
Step 4: Xanthine => Urate. Reaction R02103 (D5400_08065, D5400_08060, xdhA, xdhB, D5400_08055), as in step 7 of reaction sequence 2.

[Reaction sequence 6 (genes listed for only part of it)]
Step 1: Xanthine => Urate. Reaction R02103 (D5400_08065, D5400_08060, xdhA, xdhB, D5400_08055), as in step 7 of reaction sequence 2.
Step 2: Urate => 5-Hydroxyisourate. Urate + NADH + H+ + Oxygen <=> 5-Hydroxyisourate + NAD+ + H2O (R09514, EC 1.14.13.113). Catalysed by FAD-dependent urate hydroxylase: D5400_06830.
Step 3: 5-Hydroxyisourate => 5-Hydroxy-2-oxo-4-ureido-2,5-dihydro-1H-imidazole-5-carboxylate. 5-Hydroxyisourate + H2O <=> 5-Hydroxy-2-oxo-4-ureido-2,5-dihydro-1H-imidazole-5-carboxylate (R06601, EC 3.5.2.17). Catalysed by 5-hydroxyisourate hydrolase: uraH (D5400_10440).
Step 4: 5-Hydroxy-2-oxo-4-ureido-2,5-dihydro-1H-imidazole-5-carboxylate => (S)-Allantoin. Reaction R06604. No gene is listed for this step.
Step 5: (S)-Allantoin <=> Allantoate. (S)-Allantoin + H2O <=> Allantoate (R02425, EC 3.5.2.5). Catalysed by allantoinase: puuE (D5400_10420).
Step 6: Allantoate <=> Urea. Allantoate + H2O <=> (S)-Ureidoglycolate + Urea (R02422, EC 3.5.3.4). Catalysed by allantoicase: alc (D5400_10430).

[Reaction sequence 7]
Step 1: ADP => dADP. dADP + Thioredoxin disulfide + H2O <=> Thioredoxin + ADP (R02017, EC 1.17.4.1). Catalysed by ribonucleoside-diphosphate reductase alpha chain: D5400_12325.
Step 2: dADP <=> dATP. ATP + dADP <=> ADP + dATP (R01137, EC 2.7.4.6). Catalysed by nucleoside-diphosphate kinase: D5400_15195.
Step 3: New starting compound: GDP => dGDP. dGDP + Thioredoxin disulfide + H2O <=> GDP + Thioredoxin (R02019, EC 1.17.4.1). Catalysed by ribonucleoside-diphosphate reductase alpha chain: D5400_12325.
Step 4: dGDP <=> dGTP. ATP + dGDP <=> ADP + dGTP (R01857, EC 2.7.4.6). Catalysed by nucleoside-diphosphate kinase: D5400_15195.
Step 5: New starting compound: CDP => dCDP. dCDP + Thioredoxin disulfide + H2O <=> Thioredoxin + CDP (R02024, EC 1.17.4.1). Catalysed by ribonucleoside-diphosphate reductase alpha chain: D5400_12325.
Step 6: dCDP => dCTP. ATP + dCDP <=> ADP + dCTP (R02326, EC 2.7.4.6). Catalysed by nucleoside-diphosphate kinase: D5400_15195.
Step 7: New starting compound: UDP => dUDP. dUDP + Thioredoxin disulfide + H2O <=> Thioredoxin + UDP (R02018, EC 1.17.4.1). Catalysed by ribonucleoside-diphosphate reductase alpha chain: D5400_12325.
Step 8: dUDP => dUTP. ATP + dUDP <=> ADP + dUTP (R02331, EC 2.7.4.6). Catalysed by nucleoside-diphosphate kinase: D5400_15195.

[Further reactions]
* D-Ribose 5-phosphate => 5-Phospho-alpha-D-ribose 1-diphosphate. ATP + D-Ribose 5-phosphate <=> AMP + 5-Phospho-alpha-D-ribose 1-diphosphate (R01049, EC 2.7.6.1). Catalysed by ribose-phosphate pyrophosphokinase: D5400_07690.
* 1-(5'-Phosphoribosyl)-5-amino-4-imidazolecarboxamide <=> 5-Amino-4-imidazolecarboxyamide. 1-(5'-Phosphoribosyl)-5-amino-4-imidazolecarboxamide + Diphosphate <=> 5-Amino-4-imidazolecarboxyamide + 5-Phospho-alpha-D-ribose 1-diphosphate (R04378, EC 2.4.2.7). Catalysed by adenine phosphoribosyltransferase: D5400_07650.
* AMP => Adenine. AMP + H2O <=> Adenine + D-Ribose 5-phosphate (R00182, EC 3.2.2.4). Catalysed by AMP nucleosidase: D5400_16450.
* Adenine => Hypoxanthine. Adenine + H2O <=> Hypoxanthine + Ammonia (R01244, EC 3.5.4.2). Catalysed by adenine deaminase: ade (D5400_09245).
* Hypoxanthine => IMP. IMP + Diphosphate <=> Hypoxanthine + 5-Phospho-alpha-D-ribose 1-diphosphate (R01132, EC 2.4.2.8). Catalysed by hypoxanthine phosphoribosyltransferase: hpt (D5400_20945).
* Adenine <=> Deoxyadenosine. Deoxyadenosine + Orthophosphate <=> Adenine + 2-Deoxy-D-ribose 1-phosphate (R02557, EC 2.4.2.1). Catalysed by purine-nucleoside phosphorylase: D5400_01685.
* dAMP <=> dADP. ATP + dAMP <=> ADP + dADP (R01547, EC 2.7.4.3). Catalysed by adenylate kinase: D5400_12285.
* dAMP <=> Deoxyadenosine. dAMP + H2O <=> Deoxyadenosine + Orthophosphate (R02088, EC 3.1.3.5, 3.1.3.89). Catalysed by 5'/3'-nucleotidase: surE; 5'-nucleotidase: D5400_15490; 5'-nucleotidase / UDP-sugar diphosphatase: D5400_19580.
* Deoxyadenosine => Deoxyinosine. Deoxyadenosine + H2O <=> Deoxyinosine + Ammonia (R02556, EC 3.5.4.4). Catalysed by adenosine deaminase: D5400_00435.
* Deoxyinosine <=> Hypoxanthine. Deoxyinosine + Orthophosphate <=> Hypoxanthine + 2-Deoxy-D-ribose 1-phosphate (R02748, EC 2.4.2.1). Catalysed by purine-nucleoside phosphorylase: D5400_01685.
* AMP <=> Adenine. AMP + Diphosphate <=> Adenine + 5-Phospho-alpha-D-ribose 1-diphosphate (R00190, EC 2.4.2.7). Catalysed by adenine phosphoribosyltransferase: D5400_07650.
* Adenosine <=> Adenine. Adenosine + Orthophosphate <=> Adenine + alpha-D-Ribose 1-phosphate (R01561, EC 2.4.2.1). Catalysed by purine-nucleoside phosphorylase: D5400_01685; purine-nucleoside/S-methyl-5'-thioadenosine phosphorylase / adenosine deaminase: pgeF.
* Xanthine => Xanthosine 5'-phosphate. Xanthosine 5'-phosphate + Diphosphate <=> Xanthine + 5-Phospho-alpha-D-ribose 1-diphosphate (R02142, EC 2.4.2.22, 2.4.2.8). Catalysed by hypoxanthine phosphoribosyltransferase: hpt; xanthine phosphoribosyltransferase: D5400_12355.
* Xanthosine 5'-phosphate => Xanthosine. Xanthosine 5'-phosphate + H2O <=> Xanthosine + Orthophosphate (R02719, EC 3.1.3.5). Catalysed by 5'/3'-nucleotidase: surE; 5'-nucleotidase / UDP-sugar diphosphatase: D5400_19580.
* Xanthosine <=> Xanthine. Xanthosine + Orthophosphate <=> Xanthine + alpha-D-Ribose 1-phosphate (R02297, EC 2.4.2.1). Catalysed by purine-nucleoside phosphorylase: D5400_01685.
* (S)-Ureidoglycolate <=> Urea + Glyoxylate. (S)-Ureidoglycolate <=> Glyoxylate + Urea (R00776, EC 4.3.2.3). Catalysed by ureidoglycolate lyase: D5400_10435.
* Urea => HCO3- + Ammonia. Urea + 2 H2O <=> HCO3- + 2 Ammonia (R13420, EC 3.5.1.5). Catalysed by urease subunit alpha: ureC (D5400_10300); urease subunit beta: D5400_10290; urease subunit gamma: D5400_10285.
* Oxamate => Oxalate + Ammonia. Oxamate + H2O <=> Oxalate + Ammonia (R11617, EC 3.5.1.126). Catalysed by oxamate amidohydrolase: D5400_06780, D5400_07265.
* ATP => AMP. ATP + H2O <=> AMP + Diphosphate (R00087, EC 3.6.1.9). Catalysed by nucleoside triphosphate diphosphatase: D5400_12945.
* Guanine => GMP. GMP + Diphosphate <=> Guanine + 5-Phospho-alpha-D-ribose 1-diphosphate (R01229, EC 2.4.2.22, 2.4.2.8). Catalysed by hypoxanthine phosphoribosyltransferase: hpt; xanthine phosphoribosyltransferase: D5400_12355.
* GDP => GMP. GDP + H2O <=> GMP + Orthophosphate (R00328, EC 3.6.1.6). Catalysed by soluble calcium-activated nucleotidase 1: D5400_09450.
* dGTP => dGMP. dGTP + H2O <=> dGMP + Diphosphate (R01855, EC 3.6.1.-). Catalysed by XTP/dITP diphosphohydrolase: rdgB (D5400_00420).
* dGMP <=> Deoxyguanosine. dGMP + H2O <=> Deoxyguanosine + Orthophosphate (R01968, EC 3.1.3.5, 3.1.3.89). Catalysed by 5'/3'-nucleotidase: surE; 5'-nucleotidase: D5400_15490; 5'-nucleotidase / UDP-sugar diphosphatase: D5400_19580.
* dGMP <=> dGDP. ATP + dGMP <=> ADP + dGDP (R02090, EC 2.7.4.8). Catalysed by guanylate kinase: D5400_15260.
* N6-Succino-2-amino-2'-deoxyadenylate => dZMP. N6-Succino-2-amino-2'-deoxyadenylate <=> dZMP + Fumarate (R12851, EC 4.3.2.2). Catalysed by adenylosuccinate lyase: D5400_11230.
* dZMP => dZDP. dZMP + ATP <=> dZDP + ADP (R12852, EC 2.7.4.8). Catalysed by guanylate kinase: D5400_15260.
* dZDP => dZTP. dZDP + ATP <=> dZTP + ADP (R12853, EC 2.7.4.6). Catalysed by nucleoside-diphosphate kinase: D5400_15195.
* Deoxyguanosine <=> Guanine. Deoxyguanosine + Orthophosphate <=> Guanine + 2-Deoxy-D-ribose 1-phosphate (R01969, EC 2.4.2.1). Catalysed by purine-nucleoside phosphorylase: D5400_01685.
* dGTP => Deoxyguanosine. dGTP + H2O <=> Deoxyguanosine + Triphosphate (R01856, EC 3.1.5.1). Catalysed by dGTPase: D5400_13770.
* GTP => GMP. GTP + H2O <=> GMP + Diphosphate (R00426, EC 3.6.1.9). Catalysed by nucleoside triphosphate diphosphatase: D5400_12945.
* GTP => Guanosine 3'-diphosphate 5'-triphosphate. ATP + GTP <=> AMP + Guanosine 3'-diphosphate 5'-triphosphate (R00429, EC 2.7.6.5). Catalysed by GTP diphosphokinase / guanosine-3',5'-bis(diphosphate) 3'-diphosphatase: D5400_15585.
* Guanosine 3'-diphosphate 5'-triphosphate <=> Guanosine 3',5'-bis(diphosphate). Guanosine 3'-diphosphate 5'-triphosphate + H2O <=> Guanosine 3',5'-bis(diphosphate) + Orthophosphate (R03409, EC 3.6.1.11, 3.6.1.40). Catalysed by exopolyphosphatase / guanosine-5'-triphosphate,3'-diphosphate pyrophosphatase: ppx (D5400_15095), D5400_17700.
* Guanosine 3',5'-bis(diphosphate) <=> GDP. Guanosine 3',5'-bis(diphosphate) + H2O <=> GDP + Diphosphate (R00336, EC 3.1.7.2). Catalysed by GTP diphosphokinase / guanosine-3',5'-bis(diphosphate) 3'-diphosphatase: D5400_15585.
* IDP <=> ITP. ATP + IDP <=> ADP + ITP (R00722, EC 2.7.4.6). Catalysed by nucleoside-diphosphate kinase: D5400_15195.
* ITP => IMP. ITP + H2O <=> IMP + Diphosphate (R00720, EC 3.6.1.66). Catalysed by XTP/dITP diphosphohydrolase: rdgB; nucleoside triphosphate diphosphatase: D5400_12945.
* IDP => IMP. IDP + H2O <=> IMP + Orthophosphate (R00961, EC 3.6.1.6). Catalysed by soluble calcium-activated nucleotidase 1: D5400_09450.
* ADP-ribose => D-Ribose 5-phosphate. ADP-ribose + H2O <=> AMP + D-Ribose 5-phosphate (R01054, EC 3.6.1.13, 3.6.1.-). Catalysed by ADP-ribose diphosphatase: D5400_01440.
* alpha-D-Ribose 1-phosphate <=> D-Ribose 5-phosphate (R01057, EC 5.4.2.2, 5.4.2.7). Catalysed by phosphoglucomutase: D5400_07405; phosphopentomutase: D5400_00440.
* XTP => Xanthosine 5'-phosphate. XTP + H2O <=> Xanthosine 5'-phosphate + Diphosphate (R02720, EC 3.6.1.66). Catalysed by XTP/dITP diphosphohydrolase: rdgB.
* dIDP <=> dITP. ATP + dIDP <=> ADP + dITP (R03530, EC 2.7.4.6). Catalysed by nucleoside-diphosphate kinase: D5400_15195.
* dITP => 2'-Deoxyinosine 5'-phosphate. dITP + H2O <=> 2'-Deoxyinosine 5'-phosphate + Diphosphate (R03531, EC 3.6.1.66). Catalysed by XTP/dITP diphosphohydrolase: rdgB.
* 2',3'-Cyclic AMP => 3'-AMP. 2',3'-Cyclic AMP + H2O <=> 3'-AMP (R03537, EC 3.1.4.16). Catalysed by 2',3'-cyclic-nucleotide 2'-phosphodiesterase / 3'-nucleotidase: D5400_13940; 2',3'-cyclic-nucleotide 2'-phosphodiesterase: D5400_19345.
* 3'-AMP => Adenosine. 3'-AMP + H2O <=> Adenosine + Orthophosphate (R01562, EC 3.1.3.6). Catalysed by 2',3'-cyclic-nucleotide 2'-phosphodiesterase / 3'-nucleotidase: D5400_13940; 5'/3'-nucleotidase: surE.
* 2',3'-Cyclic GMP => Guanosine 3'-phosphate. 2',3'-Cyclic GMP + H2O <=> Guanosine 3'-phosphate (R05135, EC 3.1.4.16). Catalysed by 2',3'-cyclic-nucleotide 2'-phosphodiesterase / 3'-nucleotidase: D5400_13940; 2',3'-cyclic-nucleotide 2'-phosphodiesterase: D5400_19345.
* Guanosine 3'-phosphate => Guanosine. Guanosine 3'-phosphate + H2O <=> Guanosine + Orthophosphate (R02148, EC 3.1.3.6). Catalysed by 2',3'-cyclic-nucleotide 2'-phosphodiesterase / 3'-nucleotidase: D5400_13940; 5'/3'-nucleotidase: surE.
* Sulfate => Adenylyl sulfate. ATP + Sulfate <=> Diphosphate + Adenylyl sulfate (R00529, EC 2.7.7.4). Catalysed by bifunctional enzyme CysN/CysC: cysN (D5400_17160); sulfate adenylyltransferase subunit 2: cysD (D5400_17165).
* Adenylyl sulfate => 3'-Phosphoadenylyl sulfate. ATP + Adenylyl sulfate <=> ADP + 3'-Phosphoadenylyl sulfate (R00509, EC 2.7.1.25). Catalysed by adenylylsulfate kinase: cysC (D5400_10155); bifunctional enzyme CysN/CysC: cysN.

This pathway is Purine metabolism - Georhizobium profundi.
KEGG pathway abaw00230
Class: Metabolism > Nucleotide metabolism

[Modules complete in this genome]
* De novo purine biosynthesis, PRPP + glutamine => IMP (M00048)
* Adenine ribonucleotide biosynthesis, IMP => ADP,ATP (M00049)
* Guanine ribonucleotide biosynthesis, IMP => GDP,GTP (M00050)
* PRPP biosynthesis, ribose-5P => PRPP (M00005)
* Guanine ribonucleotide degradation, GMP => Urate (M00959)
* Adenine ribonucleotide degradation, AMP => Urate (M00958)
